A KEGG organism pathway
Organism: Marinomonas mediterranea (Prokaryotes > Bacteria > other Gammaproteobacteria > Marinomonas)
Derived from the reference map by orthology, which does not show that the pathway is active here.
Only part of this genome's gene assignments is listed here.

## Genes
Marme_0983: Polyribonucleotide nucleotidyltransferase [K00962; EC 2.7.7.8]
Marme_1969: Crossover junction endodeoxyribonuclease ruvC [K01159; EC 3.1.21.10]
Marme_2836: DNA polymerase III, epsilon subunit [K02342; EC 2.7.7.7]
Marme_1583: ATP-dependent DNA helicase, RecQ family [K03654; EC 5.6.2.4]
Marme_2164: ATP-dependent DNA helicase, RecQ family [K03654; EC 5.6.2.4]
Marme_4178: UvrD/REP helicase [K03657; EC 5.6.2.4]
Marme_3733: primosomal protein N' [K04066; EC 5.6.2.4]

Name of this pathway: Homologous recombination - Marinomonas mediterranea
KEGG pathway mme03440
Class: Genetic Information Processing > Replication and repair

Homologous recombination (HR) is essential for the accurate repair of DNA double-strand breaks (DSBs), potentially lethal lesions. HR takes place in the late S-G2 phase of the cell cycle and involves the generation of a single-stranded region of DNA, followed by strand invasion, formation of a Holliday junction, DNA synthesis using the intact strand as a template, branch migration and resolution. It is investigated that RecA/Rad51 family proteins play a central role. The breast cancer susceptibility protein Brca2 and the RecQ helicase BLM (Bloom syndrome mutated) are tumor suppressors that maintain genome integrity, at least in part, through HR.
